Butanoate metabolism in unclassified Clostridiales 6 (metagenomic species pangenome msp_1078)
Subsystem of Gut microbiome atlas model msp_1078, a genome-scale metabolic model of unclassified Clostridiales 6 (metagenomic species pangenome msp_1078). It holds 8 reactions.
The model file names no subsystems; reactions are grouped by the subsystem or pathway that their identifiers have in BiGG, VMH, KEGG or MetaCyc, so a group may be only a fragment of its pathway.

- NAD + CoA + Butanal => NADH + H+ + Butyryl-CoA in the cytosol. butyraldehyde:NAD+ oxidoreductase (CoA-acetylating) (EC 1.2.1.10, 1.2.1.57), no gene assigned.
- Phosphate + H+ + Butyryl-CoA <=> CoA + Butanoylphosphate in the cytosol. Butanoyl-CoA:orthophosphate butanoyltransferase (EC 2.3.1.19), no gene assigned.
- ADP + Butanoylphosphate => ATP + H+ + Butyrate in the cytosol. ATP:butyrate 1-phosphotransferase (EC 2.7.2.7), no gene assigned.
- NADH + H+ + 4-Oxobutanoate => NAD + 4-Hydroxybutanoate in the cytosol. 4-Hydroxybutanoate:NAD+ oxidoreductase (EC 1.1.1.61), no gene assigned.
- Acetyl-CoA + 4-Hydroxybutanoate <=> Acetate + 4-Hydroxybutyryl-CoA in the cytosol. acetyl-CoA: 4-hydroxybutanoate CoA transferase (EC 2.8.3.-), no gene assigned.
- 4-Hydroxybutyryl-CoA <=> H2O + 3-Butenoyl-CoA in the cytosol. 4-hydroxybutyryl-CoA dehydratase (EC 4.2.1.120), no gene assigned.
- 3-Butenoyl-CoA <=> Crotonyl-CoA in the cytosol. Vinylacetyl-CoA delta3-delta2-isomerase (EC 5.3.3.3), no gene assigned.
- NADH + H+ + DTYL => NAD + ACTN in the cytosol. Acetoin:NAD+ oxidoreductase (EC 1.1.1.5, 1.1.1.4), no gene assigned.